Transport in Aeromonas bestiarum (part 1 of 2)
Subsystem of Aeromonas_bestiarum_S23_bc23_testmultiplegenomes (TheMEMOLab/SalmonMicrobialGenomeAtlas_SMGA), a genome-scale metabolic model of Aeromonas bestiarum. It holds 156 reactions and 244 genes.
The model file names no subsystems; reactions are grouped by the subsystem or pathway that their identifiers have in BiGG, VMH, KEGG or MetaCyc, so a group may be only a fragment of its pathway.

reaction | equation | compartment | EC | gene rule | PMID
R_rxn02005: trehalose transport via PEP Pyr PTS | Trehalose [extracellular space] + Phosphoenolpyruvate [cytosol] ⇌ Pyruvate [cytosol] + Alpha,alpha'-Trehalose 6-phosphate [cytosol] | several | - | Aeromonas_bestiarum_S23_bc23__testmultiplegenomes.RAST.CDS.4221 or Aeromonas_bestiarum_S23_bc23__testmultiplegenomes.RAST.CDS.4221 or Aeromonas_bestiarum_S23_bc23__testmultiplegenomes.RAST.CDS.490 | -
R_rxn05485: N Acetyl D glucosamine transport via PEP Pyr PTS | N-Acetyl-D-glucosamine [extracellular space] + Phosphoenolpyruvate [cytosol] ⇌ Pyruvate [cytosol] + N-Acetyl-D-glucosamine 6-phosphate [cytosol] | several | - | Aeromonas_bestiarum_S23_bc23__testmultiplegenomes.RAST.CDS.490 | -
R_rxn05501: arbutin transport via PEP Pyr PTS | Arbutin [extracellular space] + Phosphoenolpyruvate [cytosol] ⇌ Pyruvate [cytosol] + Arbutin 6-phosphate [cytosol] | several | - | Aeromonas_bestiarum_S23_bc23__testmultiplegenomes.RAST.CDS.490 | -
R_rxn05560: D fructose transport via PEP Pyr PTS | D-Fructose [extracellular space] + Phosphoenolpyruvate [cytosol] ⇌ Pyruvate [cytosol] + D-Fructose 1-phosphate [cytosol] | several | - | (Aeromonas_bestiarum_S23_bc23__testmultiplegenomes.RAST.CDS.2200 or Aeromonas_bestiarum_S23_bc23__testmultiplegenomes.RAST.CDS.1323) or Aeromonas_bestiarum_S23_bc23__testmultiplegenomes.RAST.CDS.490 or Aeromonas_bestiarum_S23_bc23__testmultiplegenomes.RAST.CDS.1323 or (Aeromonas_bestiarum_S23_bc23__testmultiplegenomes.RAST.CDS.2217 or Aeromonas_bestiarum_S23_bc23__testmultiplegenomes.RAST.CDS.2200 or Aeromonas_bestiarum_S23_bc23__testmultiplegenomes.RAST.CDS.1325) or (Aeromonas_bestiarum_S23_bc23__testmultiplegenomes.RAST.CDS.2200 or Aeromonas_bestiarum_S23_bc23__testmultiplegenomes.RAST.CDS.1325) | -
R_rxn05567: Galactitol transport via PEP Pyr PTS | Galactitol [extracellular space] + Phosphoenolpyruvate [cytosol] ⇌ Pyruvate [cytosol] + Galactitol 1-phosphate [cytosol] | several | - | Aeromonas_bestiarum_S23_bc23__testmultiplegenomes.RAST.CDS.490 | -
R_rxn05569: D glucosamine transport via PEP Pyr PTS | D-Glucosamine [extracellular space] + Phosphoenolpyruvate [cytosol] ⇌ Pyruvate [cytosol] + D-Glucosamine 6-phosphate [cytosol] | several | - | Aeromonas_bestiarum_S23_bc23__testmultiplegenomes.RAST.CDS.490 | -
R_rxn05607: maltose transport via PEP Pyr PTS | Maltose [extracellular space] + Phosphoenolpyruvate [cytosol] ⇌ Pyruvate [cytosol] + Maltose 6'-phosphate [cytosol] | several | - | Aeromonas_bestiarum_S23_bc23__testmultiplegenomes.RAST.CDS.2504 or Aeromonas_bestiarum_S23_bc23__testmultiplegenomes.RAST.CDS.490 or Aeromonas_bestiarum_S23_bc23__testmultiplegenomes.RAST.CDS.2204 or Aeromonas_bestiarum_S23_bc23__testmultiplegenomes.RAST.CDS.2204 | -
R_rxn05610: D mannose transport via PEP Pyr PTS | D-Mannose [extracellular space] + Phosphoenolpyruvate [cytosol] ⇌ Pyruvate [cytosol] + D-Mannose 6-phosphate [cytosol] | several | - | Aeromonas_bestiarum_S23_bc23__testmultiplegenomes.RAST.CDS.490 or Aeromonas_bestiarum_S23_bc23__testmultiplegenomes.RAST.CDS.2212 or Aeromonas_bestiarum_S23_bc23__testmultiplegenomes.RAST.CDS.2212 or Aeromonas_bestiarum_S23_bc23__testmultiplegenomes.RAST.CDS.2212 | -
R_rxn08879: Mannose 6 phosphate transport via phosphate antiport periplasm | 2 Phosphate [cytosol] + D-Mannose 6-phosphate [extracellular space] ⇌ 2 Phosphate [extracellular space] + D-Mannose 6-phosphate [cytosol] | several | - | Aeromonas_bestiarum_S23_bc23__testmultiplegenomes.RAST.CDS.2215 | -
R_rxn05617: mannitol transport via PEP Pyr PTS | D-Mannitol [extracellular space] + Phosphoenolpyruvate [cytosol] ⇌ Pyruvate [cytosol] + D-Mannitol 1-phosphate [cytosol] | several | - | Aeromonas_bestiarum_S23_bc23__testmultiplegenomes.RAST.CDS.490 or Aeromonas_bestiarum_S23_bc23__testmultiplegenomes.RAST.CDS.3197 or Aeromonas_bestiarum_S23_bc23__testmultiplegenomes.RAST.CDS.3197 or Aeromonas_bestiarum_S23_bc23__testmultiplegenomes.RAST.CDS.3197 | -
R_rxn05647: salicin transport via PEP Pyr PTS | Salicin [extracellular space] + Phosphoenolpyruvate [cytosol] ⇌ Pyruvate [cytosol] + salc6p [cytosol] | several | - | Aeromonas_bestiarum_S23_bc23__testmultiplegenomes.RAST.CDS.490 | -
R_rxn05655: sucrose transport via PEP Pyr PTS | Sucrose [extracellular space] + Phosphoenolpyruvate [cytosol] ⇌ Pyruvate [cytosol] + Sucrose 6-phosphate [cytosol] | several | - | Aeromonas_bestiarum_S23_bc23__testmultiplegenomes.RAST.CDS.554 or Aeromonas_bestiarum_S23_bc23__testmultiplegenomes.RAST.CDS.554 or Aeromonas_bestiarum_S23_bc23__testmultiplegenomes.RAST.CDS.490 | -
R_rxn09242: D sorbitol transport via PEP Pyr PTS periplasm | D-Sorbitol [extracellular space] + Phosphoenolpyruvate [cytosol] ⇌ Pyruvate [cytosol] + D-Sorbitol 6-phosphate [cytosol] | several | - | Aeromonas_bestiarum_S23_bc23__testmultiplegenomes.RAST.CDS.490 | -
R_rxn05145: phosphate transporting ATPase | ATP [cytosol] + H2O [cytosol] + Phosphate [extracellular space] → H+ [cytosol] + ADP [cytosol] + 2 Phosphate [cytosol] | several | 3.6.3.27, 3.A.1.7.-, 7.3.2.1 | Aeromonas_bestiarum_S23_bc23__testmultiplegenomes.RAST.CDS.2415 or Aeromonas_bestiarum_S23_bc23__testmultiplegenomes.RAST.CDS.719 or Aeromonas_bestiarum_S23_bc23__testmultiplegenomes.RAST.CDS.721 or Aeromonas_bestiarum_S23_bc23__testmultiplegenomes.RAST.CDS.720 | -
R_rxn05148: Heme transport via ABC system | ATP [cytosol] + H2O [cytosol] + Protoheme [extracellular space] → H+ [cytosol] + ADP [cytosol] + Phosphate [cytosol] + Protoheme [cytosol] | several | - | Aeromonas_bestiarum_S23_bc23__testmultiplegenomes.RAST.CDS.2244 or Aeromonas_bestiarum_S23_bc23__testmultiplegenomes.RAST.CDS.2243 or Aeromonas_bestiarum_S23_bc23__testmultiplegenomes.RAST.CDS.2245 or Aeromonas_bestiarum_S23_bc23__testmultiplegenomes.RAST.CDS.2242 | -
R_rxn05153: sulfate transporting ATPase | ATP [cytosol] + H2O [cytosol] + Sulfate [extracellular space] → H+ [cytosol] + ADP [cytosol] + Phosphate [cytosol] + Sulfate [cytosol] | several | 3.6.3.25 | (Aeromonas_bestiarum_S23_bc23__testmultiplegenomes.RAST.CDS.3126 and Aeromonas_bestiarum_S23_bc23__testmultiplegenomes.RAST.CDS.3125 and Aeromonas_bestiarum_S23_bc23__testmultiplegenomes.RAST.CDS.3128 and Aeromonas_bestiarum_S23_bc23__testmultiplegenomes.RAST.CDS.3124) or Aeromonas_bestiarum_S23_bc23__testmultiplegenomes.RAST.CDS.2447 | -
R_rxn05651: sulfate transport in via proton symport | H+ [extracellular space] + Sulfate [extracellular space] ⇌ H+ [cytosol] + Sulfate [cytosol] | several | 2.A.53.-.- | Aeromonas_bestiarum_S23_bc23__testmultiplegenomes.RAST.CDS.2689 | -
R_rxn05154: ATP phosphohydrolase polar amino acid importing | ATP [cytosol] + H2O [cytosol] + L-Arginine [extracellular space] → H+ [cytosol] + ADP [cytosol] + Phosphate [cytosol] + L-Arginine [cytosol] | several | 3.6.3.21, 3.A.1.3.- | Aeromonas_bestiarum_S23_bc23__testmultiplegenomes.RAST.CDS.3070 or Aeromonas_bestiarum_S23_bc23__testmultiplegenomes.RAST.CDS.3072 or Aeromonas_bestiarum_S23_bc23__testmultiplegenomes.RAST.CDS.3069 or Aeromonas_bestiarum_S23_bc23__testmultiplegenomes.RAST.CDS.1900 or Aeromonas_bestiarum_S23_bc23__testmultiplegenomes.RAST.CDS.3071 | -
R_rxn05303: TRANS RXNBWI 115637cemaizeexpARG | L-Arginine [extracellular space] + H+ [extracellular space] ⇌ H+ [cytosol] + L-Arginine [cytosol] | several | - | unknown gene | -
R_rxn08153: arginineornithine antiporter periplasm | L-Arginine [extracellular space] + Ornithine [cytosol] ⇌ Ornithine [extracellular space] + L-Arginine [cytosol] | several | - | Aeromonas_bestiarum_S23_bc23__testmultiplegenomes.RAST.CDS.3196 or Aeromonas_bestiarum_S23_bc23__testmultiplegenomes.RAST.CDS.3915 or Aeromonas_bestiarum_S23_bc23__testmultiplegenomes.RAST.CDS.726 or Aeromonas_bestiarum_S23_bc23__testmultiplegenomes.RAST.CDS.969 or Aeromonas_bestiarum_S23_bc23__testmultiplegenomes.RAST.CDS.1489 or Aeromonas_bestiarum_S23_bc23__testmultiplegenomes.RAST.CDS.1597 | -
R_rxn05156: ornithine transport via ABC system | ATP [cytosol] + H2O [cytosol] + Ornithine [extracellular space] → H+ [cytosol] + ADP [cytosol] + Phosphate [cytosol] + Ornithine [cytosol] | several | 3.6.3.21 | Aeromonas_bestiarum_S23_bc23__testmultiplegenomes.RAST.CDS.1135 or Aeromonas_bestiarum_S23_bc23__testmultiplegenomes.RAST.CDS.1900 or Aeromonas_bestiarum_S23_bc23__testmultiplegenomes.RAST.CDS.1899 | -
R_rxn05155: ATP phosphohydrolase polar amino acid importing | ATP [cytosol] + H2O [cytosol] + L-Glutamine [extracellular space] → H+ [cytosol] + ADP [cytosol] + Phosphate [cytosol] + L-Glutamine [cytosol] | several | 3.6.3.21, 7.4.2.1 | Aeromonas_bestiarum_S23_bc23__testmultiplegenomes.RAST.CDS.730 or (Aeromonas_bestiarum_S23_bc23__testmultiplegenomes.RAST.CDS.2958 or Aeromonas_bestiarum_S23_bc23__testmultiplegenomes.RAST.CDS.2959) | -
R_rxn09678: TRANS RXNBWI 115637cemaizeexpGLN | L-Glutamine [extracellular space] + H+ [extracellular space] ⇌ H+ [cytosol] + L-Glutamine [cytosol] | several | - | unknown gene | -
R_rxn05160: monosaccharide transporting ATPase | ATP [cytosol] + H2O [cytosol] + D-Ribose [extracellular space] → H+ [cytosol] + ADP [cytosol] + Phosphate [cytosol] + D-Ribose [cytosol] | several | 3.6.3.17 | Aeromonas_bestiarum_S23_bc23__testmultiplegenomes.RAST.CDS.1354 or Aeromonas_bestiarum_S23_bc23__testmultiplegenomes.RAST.CDS.1353 or Aeromonas_bestiarum_S23_bc23__testmultiplegenomes.RAST.CDS.1356 or Aeromonas_bestiarum_S23_bc23__testmultiplegenomes.RAST.CDS.1355 | -
R_rxn05162: D galactose transport via ABC system | ATP [cytosol] + H2O [cytosol] + D-Galactose [extracellular space] → H+ [cytosol] + ADP [cytosol] + Phosphate [cytosol] + D-Galactose [cytosol] | several | - | Aeromonas_bestiarum_S23_bc23__testmultiplegenomes.RAST.CDS.3903 or Aeromonas_bestiarum_S23_bc23__testmultiplegenomes.RAST.CDS.3904 or Aeromonas_bestiarum_S23_bc23__testmultiplegenomes.RAST.CDS.3905 | -
R_rxn05163: putrescine transport via ABC system | ATP [cytosol] + H2O [cytosol] + Putrescine [extracellular space] → H+ [cytosol] + ADP [cytosol] + Phosphate [cytosol] + Putrescine [cytosol] | several | 3.6.3.31 | (Aeromonas_bestiarum_S23_bc23__testmultiplegenomes.RAST.CDS.3863 and Aeromonas_bestiarum_S23_bc23__testmultiplegenomes.RAST.CDS.3864 and Aeromonas_bestiarum_S23_bc23__testmultiplegenomes.RAST.CDS.3865) or Aeromonas_bestiarum_S23_bc23__testmultiplegenomes.RAST.CDS.4237 or Aeromonas_bestiarum_S23_bc23__testmultiplegenomes.RAST.CDS.4240 or (Aeromonas_bestiarum_S23_bc23__testmultiplegenomes.RAST.CDS.3861 or Aeromonas_bestiarum_S23_bc23__testmultiplegenomes.RAST.CDS.3862) or Aeromonas_bestiarum_S23_bc23__testmultiplegenomes.RAST.CDS.4239 or Aeromonas_bestiarum_S23_bc23__testmultiplegenomes.RAST.CDS.4238 | -
R_rxn05687: Transport of putrescine extracellular | H+ [extracellular space] + Putrescine [extracellular space] ⇌ H+ [cytosol] + Putrescine [cytosol] | several | - | unknown gene | -
R_rxn05164: ATP phosphohydrolase polar amino acid importing | ATP [cytosol] + H2O [cytosol] + L-Histidine [extracellular space] → H+ [cytosol] + ADP [cytosol] + Phosphate [cytosol] + L-Histidine [cytosol] | several | 3.6.3.21 | Aeromonas_bestiarum_S23_bc23__testmultiplegenomes.RAST.CDS.1135 or Aeromonas_bestiarum_S23_bc23__testmultiplegenomes.RAST.CDS.1899 or Aeromonas_bestiarum_S23_bc23__testmultiplegenomes.RAST.CDS.1902 | -
R_rxn05299: TRANS RXNBWI 115637cemaizeexpHIS | H+ [extracellular space] + L-Histidine [extracellular space] ⇌ H+ [cytosol] + L-Histidine [cytosol] | several | - | unknown gene | -
R_rxn05170: TRANS RXNAVI 26732cebrachyexpCPD 3609 | ATP [cytosol] + H2O [cytosol] + Maltose [extracellular space] → H+ [cytosol] + ADP [cytosol] + Phosphate [cytosol] + Maltose [cytosol] | several | 3.6.3.18, 3.6.3.19, 3.A.1.1.- | Aeromonas_bestiarum_S23_bc23__testmultiplegenomes.RAST.CDS.1920 or Aeromonas_bestiarum_S23_bc23__testmultiplegenomes.RAST.CDS.4012 or Aeromonas_bestiarum_S23_bc23__testmultiplegenomes.RAST.CDS.2504 or Aeromonas_bestiarum_S23_bc23__testmultiplegenomes.RAST.CDS.1919 or Aeromonas_bestiarum_S23_bc23__testmultiplegenomes.RAST.CDS.4013 or Aeromonas_bestiarum_S23_bc23__testmultiplegenomes.RAST.CDS.1917 or Aeromonas_bestiarum_S23_bc23__testmultiplegenomes.RAST.CDS.1918 | -
R_rxn05173: L arabinose transport via ABC system | ATP [cytosol] + H2O [cytosol] + L-Arabinose [extracellular space] → H+ [cytosol] + ADP [cytosol] + Phosphate [cytosol] + L-Arabinose [cytosol] | several | - | Aeromonas_bestiarum_S23_bc23__testmultiplegenomes.RAST.CDS.1139 or Aeromonas_bestiarum_S23_bc23__testmultiplegenomes.RAST.CDS.1140 or Aeromonas_bestiarum_S23_bc23__testmultiplegenomes.RAST.CDS.1141 | -
R_rxn05174: nickel transport via ABC system | ATP [cytosol] + H2O [cytosol] + Nickel [extracellular space] → H+ [cytosol] + ADP [cytosol] + Phosphate [cytosol] + Nickel [cytosol] | several | 3.6.3.24, 7.2.2.i | (Aeromonas_bestiarum_S23_bc23__testmultiplegenomes.RAST.CDS.97 or Aeromonas_bestiarum_S23_bc23__testmultiplegenomes.RAST.CDS.98) or Aeromonas_bestiarum_S23_bc23__testmultiplegenomes.RAST.CDS.95 or Aeromonas_bestiarum_S23_bc23__testmultiplegenomes.RAST.CDS.1726 or Aeromonas_bestiarum_S23_bc23__testmultiplegenomes.RAST.CDS.1725 or Aeromonas_bestiarum_S23_bc23__testmultiplegenomes.RAST.CDS.1723 or Aeromonas_bestiarum_S23_bc23__testmultiplegenomes.RAST.CDS.1724 or (Aeromonas_bestiarum_S23_bc23__testmultiplegenomes.RAST.CDS.212 or Aeromonas_bestiarum_S23_bc23__testmultiplegenomes.RAST.CDS.94) or Aeromonas_bestiarum_S23_bc23__testmultiplegenomes.RAST.CDS.1727 | -
R_rxn05176: thiosulfate transport via ABC system | ATP [cytosol] + H2O [cytosol] + Thiosulfate [extracellular space] → H+ [cytosol] + ADP [cytosol] + Phosphate [cytosol] + Thiosulfate [cytosol] | several | 3.6.3.25, 7.3.2.d | Aeromonas_bestiarum_S23_bc23__testmultiplegenomes.RAST.CDS.3124 or Aeromonas_bestiarum_S23_bc23__testmultiplegenomes.RAST.CDS.3128 | -
R_rxn05177: thiamine transport via ABC system | ATP [cytosol] + H2O [cytosol] + Thiamin [extracellular space] → H+ [cytosol] + ADP [cytosol] + Phosphate [cytosol] + Thiamin [cytosol] | several | 7.6.2.p | Aeromonas_bestiarum_S23_bc23__testmultiplegenomes.RAST.CDS.2844 and Aeromonas_bestiarum_S23_bc23__testmultiplegenomes.RAST.CDS.2843 and Aeromonas_bestiarum_S23_bc23__testmultiplegenomes.RAST.CDS.2845 | -
R_rxn09657: Thiamine transporter | H+ [extracellular space] + Thiamin [extracellular space] ⇌ H+ [cytosol] + Thiamin [cytosol] | several | - | unknown gene | -
R_rxn05181: Glycine betaine transport via ABC system | ATP [cytosol] + H2O [cytosol] + Glycine betaine [extracellular space] → H+ [cytosol] + ADP [cytosol] + Phosphate [cytosol] + Glycine betaine [cytosol] | several | 3.A.1.12.- | Aeromonas_bestiarum_S23_bc23__testmultiplegenomes.RAST.CDS.157 or Aeromonas_bestiarum_S23_bc23__testmultiplegenomes.RAST.CDS.155 or Aeromonas_bestiarum_S23_bc23__testmultiplegenomes.RAST.CDS.156 | -
R_rxn05579: Glycine betaine transport via proton symport reversible | Glycine betaine [extracellular space] + H+ [extracellular space] ⇌ H+ [cytosol] + Glycine betaine [cytosol] | several | 2.A.1.6.- | Aeromonas_bestiarum_S23_bc23__testmultiplegenomes.RAST.CDS.3342 | -
R_rxn05183: D methionine transport via ABC system | ATP [cytosol] + H2O [cytosol] + D-Methionine [extracellular space] → H+ [cytosol] + ADP [cytosol] + Phosphate [cytosol] + D-Methionine [cytosol] | several | 7.4.2.j | (Aeromonas_bestiarum_S23_bc23__testmultiplegenomes.RAST.CDS.912 or Aeromonas_bestiarum_S23_bc23__testmultiplegenomes.RAST.CDS.2803) and Aeromonas_bestiarum_S23_bc23__testmultiplegenomes.RAST.CDS.2802 | -
R_rxn05187: Vitamin ABC transport | ATP [cytosol] + H2O [cytosol] + cbl3 [extracellular space] → H+ [cytosol] + ADP [cytosol] + Phosphate [cytosol] + cbl3 [cytosol] | several | - | Aeromonas_bestiarum_S23_bc23__testmultiplegenomes.RAST.CDS.1863 or Aeromonas_bestiarum_S23_bc23__testmultiplegenomes.RAST.CDS.850 or Aeromonas_bestiarum_S23_bc23__testmultiplegenomes.RAST.CDS.851 | -
R_rxn05188: ferrichrome transport via ABC system | ATP [cytosol] + H2O [cytosol] + Ferrichrome [extracellular space] → H+ [cytosol] + ADP [cytosol] + Phosphate [cytosol] + Ferrichrome [cytosol] | several | - | Aeromonas_bestiarum_S23_bc23__testmultiplegenomes.RAST.CDS.3681 and Aeromonas_bestiarum_S23_bc23__testmultiplegenomes.RAST.CDS.3683 and Aeromonas_bestiarum_S23_bc23__testmultiplegenomes.RAST.CDS.3682 | -
R_rxn05189: FeIIIdicitrate ABC transport | ATP [cytosol] + H2O [cytosol] + Fe(III)dicitrate [extracellular space] → H+ [cytosol] + ADP [cytosol] + Phosphate [cytosol] + Fe(III)dicitrate [cytosol] | several | 3.6.3.34, 7.2.2.r | Aeromonas_bestiarum_S23_bc23__testmultiplegenomes.RAST.CDS.1675 | -
R_rxn05195: ATP phosphohydrolase ferric ion transporting | ATP [cytosol] + H2O [cytosol] + Iron (Fe3+) [extracellular space] → H+ [cytosol] + ADP [cytosol] + Phosphate [cytosol] + Iron (Fe3+) [cytosol] | several | 3.6.3.30, 7.2.2.e | unknown gene | -
R_rxn05197: Uracil permease | H+ [extracellular space] + Uracil [extracellular space] ⇌ H+ [cytosol] + Uracil [cytosol] | several | 2.A.40.-.- | Aeromonas_bestiarum_S23_bc23__testmultiplegenomes.RAST.CDS.471 or Aeromonas_bestiarum_S23_bc23__testmultiplegenomes.RAST.CDS.471 | -
R_rxn05201: TRANS RXNBWI 115572cemaizeexpHYPOXANTHINE | H+ [extracellular space] + Hypoxanthine [extracellular space] ⇌ H+ [cytosol] + Hypoxanthine [cytosol] | several | - | Aeromonas_bestiarum_S23_bc23__testmultiplegenomes.RAST.CDS.1499 or Aeromonas_bestiarum_S23_bc23__testmultiplegenomes.RAST.CDS.3988 | -
R_rxn05202: TRANS RXN 206ce | H+ [extracellular space] + Xanthine [extracellular space] ⇌ H+ [cytosol] + Xanthine [cytosol] | several | 2.A.40.-.- | (Aeromonas_bestiarum_S23_bc23__testmultiplegenomes.RAST.CDS.2389 or Aeromonas_bestiarum_S23_bc23__testmultiplegenomes.RAST.CDS.1501) or Aeromonas_bestiarum_S23_bc23__testmultiplegenomes.RAST.CDS.2389 or Aeromonas_bestiarum_S23_bc23__testmultiplegenomes.RAST.CDS.1501 | -
R_rxn05205: Transport of deoxycytidine extracellular | Deoxycytidine [extracellular space] + H+ [extracellular space] ⇌ H+ [cytosol] + Deoxycytidine [cytosol] | several | - | Aeromonas_bestiarum_S23_bc23__testmultiplegenomes.RAST.CDS.3210 or Aeromonas_bestiarum_S23_bc23__testmultiplegenomes.RAST.CDS.4345 or Aeromonas_bestiarum_S23_bc23__testmultiplegenomes.RAST.CDS.597 or Aeromonas_bestiarum_S23_bc23__testmultiplegenomes.RAST.CDS.3209 or Aeromonas_bestiarum_S23_bc23__testmultiplegenomes.RAST.CDS.3083 or Aeromonas_bestiarum_S23_bc23__testmultiplegenomes.RAST.CDS.598 | -
R_rxn05209: TRANS RXNBWI 115525cemaizeexpNA plus | 2 H+ [cytosol] + Sodium [extracellular space] ⇌ 2 H+ [extracellular space] + Sodium [cytosol] | several | - | Aeromonas_bestiarum_S23_bc23__testmultiplegenomes.RAST.CDS.449 or Aeromonas_bestiarum_S23_bc23__testmultiplegenomes.RAST.CDS.2823 or Aeromonas_bestiarum_S23_bc23__testmultiplegenomes.RAST.CDS.3320 or Aeromonas_bestiarum_S23_bc23__testmultiplegenomes.RAST.CDS.2135 or Aeromonas_bestiarum_S23_bc23__testmultiplegenomes.RAST.CDS.2135 or Aeromonas_bestiarum_S23_bc23__testmultiplegenomes.RAST.CDS.3706 or Aeromonas_bestiarum_S23_bc23__testmultiplegenomes.RAST.CDS.3048 or Aeromonas_bestiarum_S23_bc23__testmultiplegenomes.RAST.CDS.2243 or Aeromonas_bestiarum_S23_bc23__testmultiplegenomes.RAST.CDS.2245 or Aeromonas_bestiarum_S23_bc23__testmultiplegenomes.RAST.CDS.2242 or Aeromonas_bestiarum_S23_bc23__testmultiplegenomes.RAST.CDS.2244 or Aeromonas_bestiarum_S23_bc23__testmultiplegenomes.RAST.CDS.4156 or Aeromonas_bestiarum_S23_bc23__testmultiplegenomes.RAST.CDS.3200 or Aeromonas_bestiarum_S23_bc23__testmultiplegenomes.RAST.CDS.2094 | -
R_rxn05211: Transport of citrate extracellular | Citrate [extracellular space] + H+ [extracellular space] ⇌ H+ [cytosol] + Citrate [cytosol] | several | 2.A.1.6.- | Aeromonas_bestiarum_S23_bc23__testmultiplegenomes.RAST.CDS.2430 or Aeromonas_bestiarum_S23_bc23__testmultiplegenomes.RAST.CDS.2429 | -
R_rxn05215: Alanine Sodium symporter | L-Alanine [extracellular space] + Sodium [extracellular space] → L-Alanine [cytosol] + Sodium [cytosol] | several | - | Aeromonas_bestiarum_S23_bc23__testmultiplegenomes.RAST.CDS.387 | -
R_rxn05496: TRANS RXNBWI 115637cemaizeexpL ALPHA ALANINE | L-Alanine [extracellular space] + H+ [extracellular space] ⇌ H+ [cytosol] + L-Alanine [cytosol] | several | - | Aeromonas_bestiarum_S23_bc23__testmultiplegenomes.RAST.CDS.387 | -
R_rxn05217: TRANS RXNBWI 115637cemaizeexpL ASPARTATE | L-Aspartate [extracellular space] + H+ [extracellular space] ⇌ H+ [cytosol] + L-Aspartate [cytosol] | several | - | Aeromonas_bestiarum_S23_bc23__testmultiplegenomes.RAST.CDS.1535 | -
R_rxn05226: D glucose transport via PEP Pyr PTS | D-Glucose [extracellular space] + Phosphoenolpyruvate [cytosol] → Pyruvate [cytosol] + D-Glucose 6-phosphate [cytosol] | several | - | Aeromonas_bestiarum_S23_bc23__testmultiplegenomes.RAST.CDS.490 or Aeromonas_bestiarum_S23_bc23__testmultiplegenomes.RAST.CDS.2204 or Aeromonas_bestiarum_S23_bc23__testmultiplegenomes.RAST.CDS.489 or Aeromonas_bestiarum_S23_bc23__testmultiplegenomes.RAST.CDS.2502 or Aeromonas_bestiarum_S23_bc23__testmultiplegenomes.RAST.CDS.3582 or Aeromonas_bestiarum_S23_bc23__testmultiplegenomes.RAST.CDS.491 or Aeromonas_bestiarum_S23_bc23__testmultiplegenomes.RAST.CDS.2502 or Aeromonas_bestiarum_S23_bc23__testmultiplegenomes.RAST.CDS.2204 | -
R_rxn05563: Glucose 6 phosphate transport via phosphate antiport | 2 Phosphate [cytosol] + D-Glucose 6-phosphate [extracellular space] ⇌ 2 Phosphate [extracellular space] + D-Glucose 6-phosphate [cytosol] | several | - | Aeromonas_bestiarum_S23_bc23__testmultiplegenomes.RAST.CDS.2215 | -
R_rxn05255: folate transport via proton simport | Folate [extracellular space] + H+ [extracellular space] ⇌ H+ [cytosol] + Folate [cytosol] | several | - | unknown gene | -
R_rxn05300: TRANS RXNBWI 115637cemaizeexpTHR | H+ [extracellular space] + L-Threonine [extracellular space] ⇌ H+ [cytosol] + L-Threonine [cytosol] | several | - | unknown gene | -
R_rxn05301: TRANS RXNBWI 115637cemaizeexpTYR | H+ [extracellular space] + L-Tyrosine [extracellular space] ⇌ H+ [cytosol] + L-Tyrosine [cytosol] | several | 2.A.3.1.- | Aeromonas_bestiarum_S23_bc23__testmultiplegenomes.RAST.CDS.899 or Aeromonas_bestiarum_S23_bc23__testmultiplegenomes.RAST.CDS.1320 | -
R_rxn05306: TRANS RXNBWI 115637cemaizeexpPHE | H+ [extracellular space] + L-Phenylalanine [extracellular space] ⇌ H+ [cytosol] + L-Phenylalanine [cytosol] | several | 2.A.3.1.- | Aeromonas_bestiarum_S23_bc23__testmultiplegenomes.RAST.CDS.899 | -
R_rxn05307: TRANS RXNBWI 115637cemaizeexpSER | H+ [extracellular space] + L-Serine [extracellular space] ⇌ H+ [cytosol] + L-Serine [cytosol] | several | 2.A.42.-.- | Aeromonas_bestiarum_S23_bc23__testmultiplegenomes.RAST.CDS.1235 or Aeromonas_bestiarum_S23_bc23__testmultiplegenomes.RAST.CDS.3305 or Aeromonas_bestiarum_S23_bc23__testmultiplegenomes.RAST.CDS.3162 or Aeromonas_bestiarum_S23_bc23__testmultiplegenomes.RAST.CDS.2471 | -
R_rxn05310: Nicotinate transport Plasma membrane | Nicotinate [extracellular space] ⇌ Nicotinate [cytosol] | several | - | unknown gene | -
R_rxn05312: Inorganic phosphate transporter | H+ [cytosol] + Phosphate [cytosol] → H+ [extracellular space] + Phosphate [extracellular space] | several | 2.A.20.-.- | Aeromonas_bestiarum_S23_bc23__testmultiplegenomes.RAST.CDS.1434 or Aeromonas_bestiarum_S23_bc23__testmultiplegenomes.RAST.CDS.4267 | -
R_rxn05313: phosphate transport inout via three Na plus symporter | 3 Sodium [extracellular space] + Phosphate [extracellular space] → Phosphate [cytosol] + 3 Sodium [cytosol] | several | 2.A.58.-.- | Aeromonas_bestiarum_S23_bc23__testmultiplegenomes.RAST.CDS.524 | -
R_rxn05319: TRANS RXNBWI 115401cemaizeexpOH | H2O [extracellular space] ⇌ H2O [cytosol] | several | - | Aeromonas_bestiarum_S23_bc23__testmultiplegenomes.RAST.CDS.2363 | -
R_rxn05466: TRANS RXN 173ce | Ammonium [extracellular space] ⇌ Ammonium [cytosol] | several | - | Aeromonas_bestiarum_S23_bc23__testmultiplegenomes.RAST.CDS.4340 | -
R_rxn05467: CO2 transporter via diffusion | CO2 [extracellular space] ⇌ CO2 [cytosol] | several | - | unknown gene | -
R_rxn05468: TRANS RXNAVI 26568ce | O2 [extracellular space] → O2 [cytosol] | several | - | unknown gene | -
R_rxn05488: acetate reversible transport via proton symport | Acetate [extracellular space] + H+ [extracellular space] ⇌ H+ [cytosol] + Acetate [cytosol] | several | 2.A.1.13.- | Aeromonas_bestiarum_S23_bc23__testmultiplegenomes.RAST.CDS.1613 | -
R_rxn05491: TRANS RXN 198ce | Adenine [extracellular space] + H+ [extracellular space] ⇌ H+ [cytosol] + Adenine [cytosol] | several | - | Aeromonas_bestiarum_S23_bc23__testmultiplegenomes.RAST.CDS.2765 | -
R_rxn05494: D alanine transport via proton symport | D-Alanine [extracellular space] + H+ [extracellular space] ⇌ H+ [cytosol] + D-Alanine [cytosol] | several | 2.A.3.1.- | Aeromonas_bestiarum_S23_bc23__testmultiplegenomes.RAST.CDS.387 | -
R_rxn05508: TRANS RXNBWI 115637cemaizeexpASN | L-Asparagine [extracellular space] + H+ [extracellular space] ⇌ H+ [cytosol] + L-Asparagine [cytosol] | several | - | unknown gene | -
R_rxn05514: calcium transport inout via proton antiporter | H+ [extracellular space] + Calcium [cytosol] ⇌ H+ [cytosol] + Calcium [extracellular space] | several | 2.A.19.-.- | Aeromonas_bestiarum_S23_bc23__testmultiplegenomes.RAST.CDS.2394 or Aeromonas_bestiarum_S23_bc23__testmultiplegenomes.RAST.CDS.3376 | -
R_rxn05516: Cadmium translocating P type ATPase | ATP [cytosol] + H2O [cytosol] + Cadmium [cytosol] → H+ [cytosol] + ADP [cytosol] + Phosphate [cytosol] + Cadmium [extracellular space] | several | 3.6.3.3, 3.6.3.46, 3.A.3.-.- | Aeromonas_bestiarum_S23_bc23__testmultiplegenomes.RAST.CDS.3813 or Aeromonas_bestiarum_S23_bc23__testmultiplegenomes.RAST.CDS.3100 | -
R_rxn05517: cadminum transport out via antiport | H+ [extracellular space] + Potassium [extracellular space] + Cadmium [cytosol] ⇌ H+ [cytosol] + Cadmium [extracellular space] + Potassium [cytosol] | several | - | Aeromonas_bestiarum_S23_bc23__testmultiplegenomes.RAST.CDS.3103 | -
R_rxn05206: TRANS RXN 187ce | Potassium [cytosol] → Potassium [extracellular space] | several | 1.A.1.-.- | Aeromonas_bestiarum_S23_bc23__testmultiplegenomes.RAST.CDS.3277 or Aeromonas_bestiarum_S23_bc23__testmultiplegenomes.RAST.CDS.3276 | -
R_rxn05315: ZN2t4 | H+ [extracellular space] + Potassium [extracellular space] + Zinc [cytosol] ⇌ H+ [cytosol] + Zinc [extracellular space] + Potassium [cytosol] | several | - | Aeromonas_bestiarum_S23_bc23__testmultiplegenomes.RAST.CDS.3103 | -
R_rxn05595: TRANS RXN 3ce | H+ [extracellular space] + Potassium [extracellular space] ⇌ H+ [cytosol] + Potassium [cytosol] | several | 2.A.37.-.- | Aeromonas_bestiarum_S23_bc23__testmultiplegenomes.RAST.CDS.3508 or (Aeromonas_bestiarum_S23_bc23__testmultiplegenomes.RAST.CDS.1651 or Aeromonas_bestiarum_S23_bc23__testmultiplegenomes.RAST.CDS.1705) or (Aeromonas_bestiarum_S23_bc23__testmultiplegenomes.RAST.CDS.3791 or Aeromonas_bestiarum_S23_bc23__testmultiplegenomes.RAST.CDS.3510 or Aeromonas_bestiarum_S23_bc23__testmultiplegenomes.RAST.CDS.3509) | -
R_rxn05150: zinc transport via ABC system | ATP [cytosol] + H2O [cytosol] + Zinc [extracellular space] → H+ [cytosol] + ADP [cytosol] + Phosphate [cytosol] + Zinc [cytosol] | several | 3.A.1.15.-, 7.2.2.s | Aeromonas_bestiarum_S23_bc23__testmultiplegenomes.RAST.CDS.4312 or Aeromonas_bestiarum_S23_bc23__testmultiplegenomes.RAST.CDS.4310 or Aeromonas_bestiarum_S23_bc23__testmultiplegenomes.RAST.CDS.4311 | -
R_rxn08762: K plus importing ATPase | ATP [cytosol] + H2O [cytosol] + Potassium [extracellular space] → H+ [cytosol] + ADP [cytosol] + Phosphate [cytosol] + Potassium [cytosol] | several | 3.6.3.10, 3.6.3.12, 7.2.2.d | Aeromonas_bestiarum_S23_bc23__testmultiplegenomes.RAST.CDS.3654 or Aeromonas_bestiarum_S23_bc23__testmultiplegenomes.RAST.CDS.3656 or Aeromonas_bestiarum_S23_bc23__testmultiplegenomes.RAST.CDS.3653 | -